L-phenylalanine degradation in Actinocrispum wychmicini

Class: Amino-acid degradation. Proteins placed by automatic annotation (unreviewed entries).

Other members. Genes: EV192_101297 (A0A4R2JVM9)
